Ectoine biosynthesis in Marinobacterium halophilum

Class: Amine and polyamine biosynthesis. Proteins placed by automatic annotation (unreviewed entries).

Sub-pathway: L-ectoine from L-aspartate 4-semialdehyde
Step 1 of 3: diaminobutyrate--2-oxoglutarate transaminase (EC 2.6.1.76). Genes: CLV44_10598 (A0A2P8F0F6)
  L-2,4-diaminobutanoate + 2-oxoglutarate = L-aspartate 4-semialdehyde + L-glutamate [RHEA:11160]
Step 2 of 3: diaminobutyrate acetyltransferase (EC 2.3.1.178). Genes: ectA (CLV44_10599, A0A2P8F0H2)
  L-2,4-diaminobutanoate + acetyl-CoA = (2S)-4-acetamido-2-aminobutanoate + CoA + H(+) [RHEA:16901]
Step 3 of 3: ectoine synthase (EC 4.2.1.108). Genes: ectC (CLV44_10597, A0A2P8F0G8)
  (2S)-4-acetamido-2-aminobutanoate = L-ectoine + H2O [RHEA:17281]
